# Ubiquinone and other terpenoid-quinone biosynthesis - Legionella cherrii
KEGG pathway lcj00130
Organism: Legionella cherrii (Prokaryotes > Bacteria > other Gammaproteobacteria > Legionella)
Derived from the reference map by orthology, which does not show that the pathway is active here.
Class: Metabolism > Metabolism of cofactors and vitamins

Ubiquinone (UQ), also called coenzyme Q, and plastoquinone (PQ) are electron carriers in oxidative phosphorylation and photosynthesis, respectively. The quinoid nucleus of ubiquinone is derived from the shikimate pathway; 4-hydroxybenzoate is directly formed from chorismate in bacteria, while it can be formed from either chorismate or tyrosine in yeast. The following biosynthesis of terpenoid moiety involves reactions of prenylation, decarboxylation, and three hydroxylations alternating with three methylations. The order of these reactions are somewhat different between bacteria and yeast. Phylloquinone (vitamin K1), menaquinone (vitamin K2), and tocopherol (vitamin E) are fat-soluble vitamins. Phylloquinone is a compound present in all photosynthetic plants serving as a cofactor for photosystem I-mediated electron transport. Menaquinone is an obligatory component of the electron-transfer pathway in bacteria.

Ubiquinone biosynthesis, prokaryotes, chorismate (+ polyprenyl-PP) => ubiquinol (module M00117, partly present):
1. Chorismate <=> 4-Hydroxybenzoate. Reaction R01302. No gene is listed for this step.
2. 4-Hydroxybenzoate + all-trans-Polyprenyl diphosphate => 4-Hydroxy-3-polyprenylbenzoate. all-trans-Polyprenyl diphosphate + 4-Hydroxybenzoate <=> 4-Hydroxy-3-polyprenylbenzoate + Diphosphate (R05000, EC 2.5.1.39). Catalysed by 4-hydroxybenzoate polyprenyltransferase: ubiA (NCTC11976_02405).
3. 4-Hydroxy-3-polyprenylbenzoate => 2-Polyprenylphenol. 2-Polyprenylphenol + CO2 <=> 4-Hydroxy-3-polyprenylbenzoate (R04985, EC 4.1.1.98). Catalysed by 4-hydroxy-3-polyprenylbenzoate decarboxylase: ubiD (NCTC11976_00742); flavin prenyltransferase: ubiX (NCTC11976_00868).
4. 2-Polyprenylphenol => 2-Polyprenyl-6-hydroxyphenol. 2-Polyprenylphenol + NADPH + H+ + Oxygen <=> 2-Polyprenyl-6-hydroxyphenol + NADP+ + H2O (R08768, EC 1.14.13.240). Catalysed by 2-polyprenylphenol 6-hydroxylase: visC (NCTC11976_00574).
5. 2-Polyprenyl-6-hydroxyphenol => 2-Polyprenyl-6-methoxyphenol. 2-Polyprenyl-6-hydroxyphenol + S-Adenosyl-L-methionine <=> 2-Polyprenyl-6-methoxyphenol + S-Adenosyl-L-homocysteine (R08769, EC 2.1.1.222). Catalysed by 2-polyprenyl-6-hydroxyphenyl methylase / 3-demethylubiquinone-9 3-methyltransferase: ubiG (NCTC11976_02330).
6. 2-Polyprenyl-6-methoxyphenol => 2-Methoxy-6-all-trans-polyprenyl-1,4-benzoquinol. 2-Polyprenyl-6-methoxyphenol + Oxygen <=> 2-Methoxy-6-all-trans-polyprenyl-1,4-benzoquinol + H2O (R12658, EC 1.14.13.-). Catalysed by 2-octaprenyl-6-methoxyphenol hydroxylase: ubiH (NCTC11976_00575).
7. 2-Methoxy-6-all-trans-polyprenyl-1,4-benzoquinol => 5-Methoxy-2-methyl-3-(all-trans-polyprenyl)benzene-1,4-diol. S-Adenosyl-L-methionine + 2-Methoxy-6-all-trans-polyprenyl-1,4-benzoquinol <=> S-Adenosyl-L-homocysteine + 5-Methoxy-2-methyl-3-(all-trans-polyprenyl)benzene-1,4-diol (R09737, EC 2.1.1.201). Catalysed by demethylmenaquinone methyltransferase / 2-methoxy-6-polyprenyl-1,4-benzoquinol methylase: ubiE (NCTC11976_00769).
8. 5-Methoxy-2-methyl-3-(all-trans-polyprenyl)benzene-1,4-diol => 3-Demethylubiquinol. 5-Methoxy-2-methyl-3-(all-trans-polyprenyl)benzene-1,4-diol + Reduced acceptor + Oxygen <=> 3-Demethylubiquinol + Acceptor + H2O (R12067, EC 1.14.99.60). Catalysed by 3-demethoxyubiquinol 3-hydroxylase: coq7 (NCTC11976_00708).
9. 3-Demethylubiquinol => Ubiquinol. S-Adenosyl-L-methionine + 3-Demethylubiquinol <=> S-Adenosyl-L-homocysteine + Ubiquinol (R12657, EC 2.1.1.64). Catalysed by 2-polyprenyl-6-hydroxyphenyl methylase / 3-demethylubiquinone-9 3-methyltransferase: ubiG.

Further reactions:
- 1,4-Dihydroxy-2-naphthoyl-CoA => 1,4-Dihydroxy-2-naphthoate. 1,4-Dihydroxy-2-naphthoyl-CoA + H2O <=> 1,4-Dihydroxy-2-naphthoate + CoA (R07262, EC 3.1.2.28). Catalysed by 1,4-dihydroxy-2-naphthoyl-CoA hydrolase: ydiI (NCTC11976_01833).
- Demethylmenaquinol => Menaquinol. Demethylmenaquinol + S-Adenosyl-L-methionine <=> Menaquinol + S-Adenosyl-L-homocysteine (R09736, EC 2.1.1.163). Catalysed by demethylmenaquinone methyltransferase / 2-methoxy-6-polyprenyl-1,4-benzoquinol methylase: ubiE.
- Phylloquinone => Phylloquinol. Phylloquinone + NADH + H+ <=> Phylloquinol + NAD+ (R03816, EC 1.6.5.2). Catalysed by NAD(P)H dehydrogenase (quinone): wrbA (NCTC11976_03112).
- Links 2-Polyprenyl-3-methyl-6-methoxy-1,4-benzoquinone and 2-Polyprenyl-3-methyl-5-hydroxy-6-methoxy-1,4-benzoquinone. 2-Polyprenyl-3-methyl-6-methoxy-1,4-benzoquinone + Reduced acceptor + Oxygen <=> 2-Polyprenyl-3-methyl-5-hydroxy-6-methoxy-1,4-benzoquinone + Acceptor + H2O (R08775, EC 1.14.13.-). Catalysed by 3-demethoxyubiquinol 3-hydroxylase: coq7.
- Menaquinone => Menaquinol. Menaquinone + H+ + NADH <=> Menaquinol + NAD+ (R02964, EC 1.6.5.2). Catalysed by NAD(P)H dehydrogenase (quinone): wrbA.
- 3-(4-Hydroxyphenyl)pyruvate => Homogentisate. 3-(4-Hydroxyphenyl)pyruvate + Oxygen <=> Homogentisate + CO2 (R02521, EC 1.13.11.27). Catalysed by 4-hydroxyphenylpyruvate dioxygenase: lly (NCTC11976_01349).
- 2-Polyprenyl-6-methoxyphenol + Oxygen <=> 2-Polyprenyl-6-methoxy-1,4-benzoquinone + H2O (R08773, EC 1.14.13.-). Catalysed by 2-octaprenyl-6-methoxyphenol hydroxylase: ubiH.
- 2-Polyprenyl-6-methoxy-1,4-benzoquinone + S-Adenosyl-L-methionine <=> 2-Polyprenyl-3-methyl-6-methoxy-1,4-benzoquinone + S-Adenosyl-L-homocysteine (R08774). Catalysed by demethylmenaquinone methyltransferase / 2-methoxy-6-polyprenyl-1,4-benzoquinol methylase: ubiE.
